Nitrogen metabolism - Kroppenstedtia eburnea
KEGG pathway keb00910
Organism: Kroppenstedtia eburnea (Prokaryotes > Bacteria > Bacilli > Kroppenstedtia)
Derived from the reference map by orthology, which does not show that the pathway is active here.
Class: Metabolism > Energy metabolism

[Reactions]
- Nitrite => Ammonia. Ammonia + 2 H2O + 6 Oxidized ferredoxin <=> Nitrite + 6 Reduced ferredoxin + 6 H+ (R00790, EC 1.7.7.1). Catalysed by ferredoxin-nitrite reductase: GXN75_06220.
- Ammonia => L-Glutamine. ATP + L-Glutamate + Ammonia <=> ADP + Orthophosphate + L-Glutamine (R00253, EC 6.3.1.2). Catalysed by glutamine synthetase: glnA (GXN75_09250).
- L-Glutamate <=> Ammonia. L-Glutamate + NAD+ + H2O <=> 2-Oxoglutarate + Ammonia + NADH + H+ (R00243, EC 1.4.1.2). Catalysed by glutamate dehydrogenase: GXN75_08490, GXN75_10055.
- CO2 => HCO3-. HCO3- + H+ <=> CO2 + H2O (R10092, EC 4.2.1.1). Catalysed by carbonic anhydrase: GXN75_09005.
- 2-Nitropropane => Nitrite. Ethylnitronate + Oxygen + Reduced FMN <=> Acetaldehyde + Nitrite + FMN + H2O (R00025, EC 1.13.12.16). Catalysed by nitronate monooxygenase: GXN75_05215.
